# mRNA surveillance pathway - Girardinichthys multiradiatus (darkedged splitfin)
KEGG pathway gmu03015
Organism: Girardinichthys multiradiatus (darkedged splitfin) (Eukaryotes > Animals > Fishes > other Teleostei)
The steps and any description are KEGG's general ones. This genome's genes are matched to them by orthology.
Class: Genetic Information Processing > Translation

The mRNA surveillance pathway is a quality control mechanism that detects and degrades abnormal mRNAs. These pathways include nonsense-mediated mRNA decay (NMD), nonstop mRNA decay (NSD), and no-go decay (NGD). NMD is a mechanism that eliminates mRNAs containing premature translation-termination codons (PTCs). In vertebrates, PTCs trigger efficient NMD when located upstream of an exon junction complex (EJC). Upf3, together with Upf1 and Upf2, may signal the presence of the PTC to the 5'end of the transcript, resulting in decapping and rapid exonucleolytic digestion of the mRNA. In the NSD pathway, which targets mRNAs lacking termination codons, the ribosome is believed to translate through the 3' untranslated region and stall at the end of the poly(A) tail. NSD involves an eRF3-like protein, Ski7p, which is hypothesized to bind the empty A site of the ribosome and recruit the exosome to degrade the mRNA from the 3' end. NGD targets mRNAs with stalls in translation elongation for endonucleolytic cleavage in a process involving the Dom34 and Hbs1 proteins.

Interactions and regulation (reference wiring, genes placed by orthology):
Key: -> activation, -| inhibition, => induced expression, =| repressed expression, --- binding, -+- dissociation, ..> indirect effect, -/- lost interaction, ... state change.
ncbp1 --- ncbp2; 124869545 [UPF1]/124873680 [UPF1]
nudt21 --- cpsf6/124867089 [CPSF6_7]
clp1 --- pcf11
the complex of fip1l1b/fip1l1a + cpsf3/124884845 [CPSF3] + cpsf2 + cpsf1 --- the complex of wdr33 + wdr82/124857185 [WDR82] + ppp1cc group (ppp1cc, 124855846 [PPP1C], 124862833 [PPP1C], 124864323 [PPP1C], 124875557 [PPP1C], 124880276 [PPP1C]) + ssu72
nxf1a --- nxt2
sympk --- the complex of cstf1 + cstf2 + cstf3
dazap1 group (dazap1, msi2b, msi1b, 124856899 [MSI]) --- pabpc4 group (pabpc4, 124866278 [PABPC], 124867398 [PABPC], 124879404 [PABPC])
etf1a --- the complex of 124869545 [UPF1]/124873680 [UPF1] + upf2 + upf3b/upf3a
the complex of 124869545 [UPF1]/124873680 [UPF1] + upf2 + upf3b/upf3a --- gspt1/124863496 [ERF3]
gspt1/124863496 [ERF3] --- pabpc4 group
124862620 [SMG1]/124864453 [SMG1] --- ppp2cab group (ppp2cab, ppp2r1bb, ppp2r2ca, ppp2r2ab, ppp2r2aa, ppp2r3a, ppp2r3c, ppp2r3b, ppp2r5ca, ppp2r5d, ppp2r5b, ppp2r5cb, ppp2r5a, 124860616 [PPP2C], 124877743 [PPP2C], 124859447 [PPP2R2], 124860259 [PPP2R2], 124860724 [PPP2R2], 124855215 [PPP2R5]); smg7
124862620 [SMG1]/124864453 [SMG1] -> 124869545 [UPF1]/124873680 [UPF1] (phosphorylation, binding/association)
smg7 --- smg5; 124869545 [UPF1]/124873680 [UPF1]
smg5 --- 124869545 [UPF1]/124873680 [UPF1]
ppp2cab group --- smg5; smg6
smg6 --- 124869545 [UPF1]/124873680 [UPF1]
hbs1l --- pelo

Genes:
rnmt (124878835): mRNA cap guanine-N7 methyltransferase [K00565; EC 2.1.1.56]
etf1a (124861011): peptide chain release factor subunit 1 [K03265]
124863496: eukaryotic peptide chain release factor GTP-binding subunit ERF3A [K03267]
gspt1 (124875616): eukaryotic peptide chain release factor GTP-binding subunit ERF3A [K03267]
ppp2r1bb (124884249): serine/threonine-protein phosphatase 2A 65 kDa regulatory subunit A beta isoform [K03456]
124859447: serine/threonine-protein phosphatase 2A regulatory subunit B [K04354]
124860259: serine/threonine-protein phosphatase 2A regulatory subunit B [K04354]
124860724: serine/threonine-protein phosphatase 2A regulatory subunit B [K04354]
ppp2r2ca (124868463): serine/threonine-protein phosphatase 2A regulatory subunit B [K04354]
ppp2r2ab (124872517): serine/threonine-protein phosphatase 2A regulatory subunit B [K04354]
ppp2r2aa (124877687): serine/threonine-protein phosphatase 2A regulatory subunit B [K04354]
124860616: serine/threonine-protein phosphatase 2A catalytic subunit beta isoform-like [K04382; EC 3.1.3.16]
ppp2cab (124876348): serine/threonine-protein phosphatase 2A catalytic subunit alpha isoform [K04382; EC 3.1.3.16]
124877743: serine/threonine-protein phosphatase 2A catalytic subunit beta isoform [K04382; EC 3.1.3.16]
sympk (124871800): symplekin [K06100]
124855846: serine/threonine-protein phosphatase PP1-beta catalytic subunit-like [K06269; EC 3.1.3.16]
124862833: serine/threonine-protein phosphatase alpha-2 isoform-like [K06269; EC 3.1.3.16]
124864323: serine/threonine-protein phosphatase alpha-2 isoform-like [K06269; EC 3.1.3.16]
124875557: serine/threonine-protein phosphatase alpha-2 isoform-like [K06269; EC 3.1.3.16]
ppp1cc (124877642): serine/threonine-protein phosphatase PP1-gamma catalytic subunit A [K06269; EC 3.1.3.16]
124880276: serine/threonine-protein phosphatase PP1-beta catalytic subunit [K06269; EC 3.1.3.16]
pelo (124874604): protein pelota [K06965]
124862620: serine/threonine-protein kinase SMG1-like isoform X1 [K08873; EC 2.7.11.1]
124864453: serine/threonine-protein kinase SMG1-like [K08873; EC 2.7.11.1]
smg6 (124876205): protein SMG6 [K11124; EC 3.1.-.-]
smg5 (124865638): protein SMG5 [K11125]
ppp2r3a (124855255): serine/threonine-protein phosphatase 2A regulatory subunit B'' [K11583]
ppp2r3c (124855813): serine/threonine-protein phosphatase 2A regulatory subunit B'' [K11583]
ppp2r3b (124871428): serine/threonine-protein phosphatase 2A regulatory subunit B'' [K11583]
124855215: serine/threonine-protein phosphatase 2A regulatory subunit B' [K11584]
ppp2r5ca (124855231): serine/threonine-protein phosphatase 2A regulatory subunit B' [K11584]
ppp2r5d (124858977): serine/threonine-protein phosphatase 2A regulatory subunit B' [K11584]
ppp2r5b (124880134): serine/threonine-protein phosphatase 2A regulatory subunit B' [K11584]
ppp2r5cb (124881980): serine/threonine-protein phosphatase 2A regulatory subunit B' [K11584]
ppp2r5a (124882101): serine/threonine-protein phosphatase 2A regulatory subunit B' [K11584]
acin1a (124869993): apoptotic chromatin condensation inducer in the nucleus [K12875]
acin1b (124881214): apoptotic chromatin condensation inducer 1b [K12875]
rbm8a (124863802): RNA-binding protein 8A isoform X1 [K12876]
magoh (124874231): protein mago nashi homolog [K12877]
124862982: LOW QUALITY PROTEIN: THO complex subunit 4-like [K12881]
124864837: THO complex subunit 4-like [K12881]
124868718: aly\/REF export factor 2-like [K12881]
ncbp1 (124860530): nuclear cap-binding protein subunit 1 [K12882]
ncbp2 (124874554): nuclear cap-binding protein subunit 2 isoform X1 [K12883]
eif4a3 (124868976): eukaryotic initiation factor 4A-III [K13025; EC 5.6.2.7]
taf15 (124884406): TATA-binding protein-associated factor 2N isoform X1 [K13098]
pnn (124884842): pinin [K13114]
124866278: polyadenylate-binding protein 1A [K13126]
124867398: embryonic polyadenylate-binding protein B-like isoform X1 [K13126]
124879404: polyadenylate-binding protein 1 [K13126]
pabpc4 (124884899): polyadenylate-binding protein 4 [K13126]
srrm1 (124855323): serine\/arginine repetitive matrix protein 1 isoform X1 [K13171]
rngtt (124882252): mRNA-capping enzyme [K13917; EC 2.7.7.50, 3.6.1.74]
nxf1a (124860643): nuclear RNA export factor [K14284]
nxt2 (124860661): NTF2-related export protein 1/2 [K14285]
pym1 (124868906): partner of Y14 and mago [K14294]
124864364: protein CASC3-like [K14323]
sap18 (124861559): histone deacetylase complex subunit SAP18 [K14324]
124869545: regulator of nonsense transcripts 1-like [K14326; EC 5.6.2.5, 5.6.2.3]
124873680: regulator of nonsense transcripts 1 isoform X1 [K14326; EC 5.6.2.5, 5.6.2.3]
upf2 (124883072): regulator of nonsense transcripts 2 [K14327]
upf3b (124860109): regulator of nonsense transcripts 3 [K14328]
upf3a (124871518): regulator of nonsense transcripts 3 [K14328]
papolg (124859136): poly(A) polymerase gamma [K14376; EC 2.7.7.19]
pabpn1 (124857932): polyadenylate-binding protein 2 [K14396]
pabpn1l (124866906): polyadenylate-binding protein 2 [K14396]
nudt21 (124867182): cleavage and polyadenylation specificity factor subunit 5 [K14397]
124867089: cleavage and polyadenylation specificity factor subunit 6/7 [K14398]
cpsf6 (124882655): cleavage and polyadenylation specificity factor subunit 6/7 [K14398]
clp1 (124860474): polyribonucleotide 5'-hydroxyl-kinase Clp1 [K14399; EC 2.7.1.78]
pcf11 (124876261): pre-mRNA cleavage complex 2 protein Pcf11 [K14400]
cpsf1 (124879040): cleavage and polyadenylation specificity factor subunit 1 [K14401]
cpsf2 (124882139): cleavage and polyadenylation specificity factor subunit 2 [K14402]
cpsf3 (124882394): cleavage and polyadenylation specificity factor subunit 3 [K14403; EC 3.1.27.-]
124884845: cleavage and polyadenylation specificity factor subunit 3 [K14403; EC 3.1.27.-]
fip1l1b (124869036): pre-mRNA 3'-end-processing factor FIP1 [K14405]
fip1l1a (124873710): pre-mRNA 3'-end-processing factor FIP1 [K14405]
cstf1 (124857526): cleavage stimulation factor subunit 1 [K14406]
cstf2 (124859906): cleavage stimulation factor subunit 2 [K14407]
cstf3 (124867065): cleavage stimulation factor subunit 3 [K14408]
smg7 (124869296): protein SMG7 [K14409]
124856899: RNA-binding protein Musashi [K14411]
dazap1 (124873685): RNA-binding protein Musashi [K14411]
msi2b (124876891): RNA-binding protein Musashi [K14411]
msi1b (124877892): RNA-binding protein Musashi [K14411]
hbs1l (124881944): elongation factor 1 alpha-like protein [K14416]
wdr82 (124856709): COMPASS component SWD2 [K14962]
124857185: COMPASS component SWD2 [K14962]
wdr33 (124869297): polyadenylation factor subunit 2 [K15542]
ssu72 (124857421): RNA polymerase II subunit A C-terminal domain phosphatase SSU72 [K15544; EC 3.1.3.16]
124857168: ATP-dependent RNA helicase DDX19B [K18655; EC 5.6.2.7]
ddx19a (124873823): ATP-dependent RNA helicase DDX19A [K18655; EC 5.6.2.7]
gle1 (124878393): nucleoporin GLE1 [K18723]
tardbpb (124857026): TAR DNA-binding protein 43 [K23600]
tardbpa (124875040): TAR DNA-binding protein 43 [K23600]
